Pathway: Valine, leucine and isoleucine biosynthesis - Leeuwenhoekiella obamensis FRT2
KEGG pathway lom00290
Organism: Leeuwenhoekiella obamensis FRT2
Genes are placed on KEGG's reference pathway by orthology. The organism may not use every step.
Only part of this genome's gene assignments is listed here.
Class: Metabolism > Amino acid metabolism

[Reactions]
L-Threonine => 2-Oxobutanoate. L-Threonine <=> 2-Oxobutanoate + Ammonia (R00996, EC 4.3.1.19). Catalysed by threonine dehydratase: ilvA (FRT2_11510).

[Modules complete in this genome]
Isoleucine biosynthesis, threonine => 2-oxobutanoate => isoleucine (M00570)
